Other glycan degradation - Vibrio metoecus
KEGG pathway vmt00511
Organism: Vibrio metoecus (Prokaryotes > Bacteria > other Gammaproteobacteria > Vibrio)
The steps and any description are KEGG's general ones. This genome's genes are matched to them by orthology.
Class: Metabolism > Glycan biosynthesis and metabolism

Genes:
- QYQ96_05375: exo-alpha-sialidase [K23550; EC 3.2.1.18]
- QYQ96_02755: beta-galactosidase [K01190; EC 3.2.1.23]
- QYQ96_03285: beta-N-acetylhexosaminidase [K12373; EC 3.2.1.52]
- QYQ96_10800: beta-N-acetylhexosaminidase [K12373; EC 3.2.1.52]
- QYQ96_07000: glycoside hydrolase family 2 protein [K01192; EC 3.2.1.25]
